2-deoxy-D-ribose 1-phosphate degradation in Syntrophomonas zehnderi OL-4

Class: Carbohydrate degradation. Proteins placed by automatic annotation (unreviewed entries).

Sub-pathway: D-glyceraldehyde 3-phosphate and acetaldehyde from 2-deoxy-alpha-D-ribose 1-phosphate
Step 2 of 2: deoxyribose-phosphate aldolase (EC 4.1.2.4). Genes: deoC (2098, A0A0E4GCK9)
  2-deoxy-D-ribose 5-phosphate = D-glyceraldehyde 3-phosphate + acetaldehyde [RHEA:12821]
